Fatty acid degradation - Flavobacterium capsici
KEGG pathway fcj00071
Organism: Flavobacterium capsici (Prokaryotes > Bacteria > Bacteroidota > Flavobacterium)
The steps and any description are KEGG's general ones. This genome's genes are matched to them by orthology.
Only part of this genome's gene assignments is listed here.
Class: Metabolism > Lipid metabolism

[Reactions]
* (S)-3-Hydroxyhexadecanoyl-CoA <=> 3-Oxopalmitoyl-CoA. (S)-3-Hydroxyhexadecanoyl-CoA + NAD+ <=> 3-Oxopalmitoyl-CoA + NADH + H+ (R04737, EC 1.1.1.35). Catalysed by 3-hydroxyacyl-CoA dehydrogenase: RN605_01630.
* 3-Oxopalmitoyl-CoA <=> Tetradecanoyl-CoA + Acetyl-CoA. Tetradecanoyl-CoA + Acetyl-CoA <=> CoA + 3-Oxopalmitoyl-CoA (R03991, EC 2.3.1.16). Catalysed by acetyl-CoA acyltransferase: RN605_01625.
* (S)-3-Hydroxytetradecanoyl-CoA <=> 3-Oxotetradecanoyl-CoA. (S)-3-Hydroxytetradecanoyl-CoA + NAD+ <=> 3-Oxotetradecanoyl-CoA + NADH (R04739, EC 1.1.1.35). Catalysed by 3-hydroxyacyl-CoA dehydrogenase: RN605_01630.
* 3-Oxotetradecanoyl-CoA <=> Lauroyl-CoA + Acetyl-CoA. Lauroyl-CoA + Acetyl-CoA <=> CoA + 3-Oxotetradecanoyl-CoA (R03858, EC 2.3.1.16). Catalysed by acetyl-CoA acyltransferase: RN605_01625.
* (S)-3-Hydroxydodecanoyl-CoA <=> 3-Oxododecanoyl-CoA. (S)-3-Hydroxydodecanoyl-CoA + NAD+ <=> 3-Oxododecanoyl-CoA + NADH + H+ (R04741, EC 1.1.1.35). Catalysed by 3-hydroxyacyl-CoA dehydrogenase: RN605_01630.
* 3-Oxododecanoyl-CoA <=> Decanoyl-CoA + Acetyl-CoA. Decanoyl-CoA + Acetyl-CoA <=> CoA + 3-Oxododecanoyl-CoA (R04742, EC 2.3.1.16). Catalysed by acetyl-CoA acyltransferase: RN605_01625.
* (S)-Hydroxydecanoyl-CoA <=> 3-Oxodecanoyl-CoA. (S)-Hydroxydecanoyl-CoA + NAD+ <=> 3-Oxodecanoyl-CoA + NADH + H+ (R04743, EC 1.1.1.35). Catalysed by 3-hydroxyacyl-CoA dehydrogenase: RN605_01630.
* 3-Oxodecanoyl-CoA <=> Octanoyl-CoA + Acetyl-CoA. Octanoyl-CoA + Acetyl-CoA <=> CoA + 3-Oxodecanoyl-CoA (R03778, EC 2.3.1.16). Catalysed by acetyl-CoA acyltransferase: RN605_01625.
* (S)-3-Hydroxyoctanoyl-CoA <=> 3-Oxooctanoyl-CoA. (S)-3-Hydroxyoctanoyl-CoA + NAD+ <=> 3-Oxooctanoyl-CoA + NADH + H+ (R04745, EC 1.1.1.35). Catalysed by 3-hydroxyacyl-CoA dehydrogenase: RN605_01630.
* 3-Oxooctanoyl-CoA <=> Hexanoyl-CoA + Acetyl-CoA. Hexanoyl-CoA + Acetyl-CoA <=> CoA + 3-Oxooctanoyl-CoA (R04747, EC 2.3.1.16). Catalysed by acetyl-CoA acyltransferase: RN605_01625.
* (S)-Hydroxyhexanoyl-CoA <=> 3-Oxohexanoyl-CoA. (S)-Hydroxyhexanoyl-CoA + NAD+ <=> 3-Oxohexanoyl-CoA + NADH + H+ (R04748, EC 1.1.1.35). Catalysed by 3-hydroxyacyl-CoA dehydrogenase: RN605_01630.
* 3-Oxohexanoyl-CoA <=> Butanoyl-CoA + Acetyl-CoA. Acetyl-CoA + Butanoyl-CoA <=> CoA + 3-Oxohexanoyl-CoA (R01177, EC 2.3.1.16, 2.3.1.9). Catalysed by acetyl-CoA C-acetyltransferase: RN605_03470; acetyl-CoA acyltransferase: RN605_01625.
* (S)-3-Hydroxybutanoyl-CoA <=> Acetoacetyl-CoA. (S)-3-Hydroxybutanoyl-CoA + NAD+ <=> Acetoacetyl-CoA + NADH + H+ (R01975, EC 1.1.1.35). Catalysed by 3-hydroxyacyl-CoA dehydrogenase: RN605_01630.
* Acetoacetyl-CoA <=> Acetyl-CoA. 2 Acetyl-CoA <=> CoA + Acetoacetyl-CoA (R00238, EC 2.3.1.16, 2.3.1.9). Catalysed by acetyl-CoA C-acetyltransferase: RN605_03470; acetyl-CoA acyltransferase: RN605_01625.
* Hexadecanoic acid <=> Palmitoyl-CoA. ATP + Hexadecanoic acid + CoA <=> AMP + Palmitoyl-CoA + Diphosphate (R01280, EC 6.2.1.3). Catalysed by long-chain-fatty-acid---CoA ligase: RN605_01660.
* Glutaryl-CoA => Crotonoyl-CoA. Glutaryl-CoA + FAD <=> FADH2 + Crotonoyl-CoA + CO2 (R02487, EC 1.3.8.6). Catalysed by glutaryl-CoA dehydrogenase: RN605_11495.
* Aldehyde <=> Fatty acid. Aldehyde + NAD+ + H2O <=> Fatty acid + NADH + H+ (R00631, EC 1.2.1.3). Catalysed by aldehyde dehydrogenase (NAD+): RN605_04600, RN605_11775.

[Modules complete in this genome]
* beta-Oxidation, acyl-CoA synthesis (M00086)
